MapMan bin: Cell cycle > interphase > DNA replication > initiation > MCM8-9 auxiliary complex > MCM9 component
Species: Arabidopsis thaliana
Database: MapMan bin assignment (Mercator4 X4, Ensembl Plants 39)
Identifier: 13.2.2.2.2.2
Parent bin: Cell cycle > interphase > DNA replication > initiation > MCM8-9 auxiliary complex

Genes assigned to this bin (1):
- MCM9 (minichromosome maintenance 9)
